# Valine, leucine and isoleucine degradation - Phascolarctobacterium faecium
KEGG pathway pfac00280
Organism: Phascolarctobacterium faecium (Prokaryotes > Bacteria > other Bacillota > Phascolarctobacterium)
Projected from a reference pathway through KEGG orthologs, so not all of it need apply to this organism.
Class: Metabolism > Amino acid metabolism

Propanoyl-CoA metabolism, propanoyl-CoA => succinyl-CoA (module M00741, partly present)
1) Propanoyl-CoA => (S)-Methylmalonyl-CoA. Reaction R01859. No gene is listed for this step.
2) (S)-Methylmalonyl-CoA <=> (R)-Methylmalonyl-CoA. (R)-Methylmalonyl-CoA <=> (S)-Methylmalonyl-CoA (R02765, EC 5.1.99.1). Catalysed by methylmalonyl-CoA/ethylmalonyl-CoA epimerase: PFJ30894_00909.
3) (R)-Methylmalonyl-CoA <=> Succinyl-CoA (R00833, EC 5.4.99.2). Catalysed by methylmalonyl-CoA mutase: scpA_3 (PFJ30894_00874), mutB_1 (PFJ30894_00875); methylmalonyl-CoA mutase, N-terminal domain: scpA_2 (PFJ30894_00769), mutB_2 (PFJ30894_00906); methylmalonyl-CoA mutase, C-terminal domain: scpA_1 (PFJ30894_00317), scpA_4 (PFJ30894_00907).

Further reactions
- (S)-3-Hydroxy-3-methylglutaryl-CoA => Acetoacetate. (S)-3-Hydroxy-3-methylglutaryl-CoA <=> Acetyl-CoA + Acetoacetate (R01360, EC 4.1.3.4). Catalysed by hydroxymethylglutaryl-CoA lyase: yngG (PFJ30894_02307).
- Acetyl-CoA <=> Acetoacetyl-CoA. 2 Acetyl-CoA <=> CoA + Acetoacetyl-CoA (R00238, EC 2.3.1.9). Catalysed by acetyl-CoA C-acetyltransferase: thlA (PFJ30894_01340).
- (S)-Methylmalonate semialdehyde => Methylmalonate. (S)-Methylmalonate semialdehyde + NAD+ + H2O <=> Methylmalonate + NADH + H+ (R03869, EC 1.2.1.3). Catalysed by aldehyde dehydrogenase (NAD+): aldA (PFJ30894_02036).
